Organism: Cucumis sativus
Source: MapMan bin assignment (MapMan store resource 536)

Genes assigned to this bin (7):
csav3_1g012920, csav3_3g034810, csav3_1g035990, csav3_3g034130, csav3_3g034780, csav3_6g001630, csav3_4g026030

MapMan bin: Cell wall organisation > lignin > monolignol conjugation and polymerization > lignin laccase
Identifier: 21.6.2.2
Parent bin: Cell wall organisation > lignin > monolignol conjugation and polymerization
